Pathway: Glycerophospholipid metabolism - Antrostomus carolinensis (chuck-will's-widow)
KEGG pathway acar00564
Organism: Antrostomus carolinensis (chuck-will's-widow) (Eukaryotes > Animals > Birds > other Neoaves)
Derived from the reference map by orthology, which does not show that the pathway is active here.
Only part of this genome's gene assignments is listed here.
Class: Metabolism > Lipid metabolism

[Phosphatidylcholine (PC) biosynthesis, choline => PC (module M00090, complete in this genome)]
1) Choline => Choline phosphate. ATP + Choline <=> ADP + Choline phosphate (R01021, EC 2.7.1.32). Catalysed by choline/ethanolamine kinase: CHKA (104529014).
2) Choline phosphate => CDP-choline. CTP + Choline phosphate <=> Diphosphate + CDP-choline (R01890, EC 2.7.7.15). Catalysed by choline-phosphate cytidylyltransferase: PCYT1B (104526167), PCYT1A (104529746).
3) CDP-choline => Phosphatidylcholine. CDP-choline + 1,2-Diacyl-sn-glycerol <=> CMP + Phosphatidylcholine (R01321, EC 2.7.8.2). Catalysed by diacylglycerol cholinephosphotransferase: CHPT1 (104533111).

[Phosphatidylcholine (PC) biosynthesis, PE => PC (module M00091, complete in this genome)]
1) Phosphatidylethanolamine => Phosphatidyl-N-methylethanolamine. S-Adenosyl-L-methionine + Phosphatidylethanolamine <=> S-Adenosyl-L-homocysteine + Phosphatidyl-N-methylethanolamine (R02056, EC 2.1.1.17). Catalysed by phosphatidylethanolamine/phosphatidyl-N-methylethanolamine N-methyltransferase: PEMT (104517891).
2) Phosphatidyl-N-methylethanolamine => Phosphatidyl-N-dimethylethanolamine. S-Adenosyl-L-methionine + Phosphatidyl-N-methylethanolamine <=> S-Adenosyl-L-homocysteine + Phosphatidyl-N-dimethylethanolamine (R03424, EC 2.1.1.71). Catalysed by phosphatidylethanolamine/phosphatidyl-N-methylethanolamine N-methyltransferase: PEMT.
3) Phosphatidyl-N-dimethylethanolamine => Phosphatidylcholine. S-Adenosyl-L-methionine + Phosphatidyl-N-dimethylethanolamine <=> S-Adenosyl-L-homocysteine + Phosphatidylcholine (R01320, EC 2.1.1.71). Catalysed by phosphatidylethanolamine/phosphatidyl-N-methylethanolamine N-methyltransferase: PEMT.

[Phosphatidylethanolamine (PE) biosynthesis, ethanolamine => PE (module M00092, partly present)]
1) Ethanolamine => Ethanolamine phosphate. ATP + Ethanolamine <=> ADP + Ethanolamine phosphate (R01468, EC 2.7.1.82). Catalysed by ethanolamine kinase: 104528381; choline/ethanolamine kinase: CHKA.
2) Ethanolamine phosphate => CDP-ethanolamine. CTP + Ethanolamine phosphate <=> Diphosphate + CDP-ethanolamine (R02038, EC 2.7.7.14). Catalysed by ethanolamine-phosphate cytidylyltransferase: PCYT2 (104532025).
3) CDP-ethanolamine => Phosphatidylethanolamine. Reaction R02057.

[Phosphatidylethanolamine (PE) biosynthesis, PA => PS => PE (module M00093, partly present)]
1) Phosphatidate => CDP-diacylglycerol. CTP + Phosphatidate <=> Diphosphate + CDP-diacylglycerol (R01799, EC 2.7.7.41). Catalysed by phosphatidate cytidylyltransferase: CDS2 (104521863), CDS1 (104527403).
2) CDP-diacylglycerol => Phosphatidylserine. Reaction R01800.
3) Phosphatidylserine => Phosphatidylethanolamine. Phosphatidylserine <=> Phosphatidylethanolamine + CO2 (R02055, EC 4.1.1.65). Catalysed by phosphatidylserine decarboxylase: PISD (104526145).

[Further reactions]
- Choline => Acetylcholine. Acetyl-CoA + Choline <=> CoA + Acetylcholine (R01023, EC 2.3.1.6). Catalysed by choline O-acetyltransferase: CHAT (104529733).
- Acetylcholine => Choline. Acetylcholine + H2O <=> Choline + Acetate (R01026, EC 3.1.1.7). Catalysed by acetylcholinesterase: ACHE (104520619).
- Choline phosphate => Choline. Choline phosphate + H2O <=> Choline + Orthophosphate (R06871, EC 3.1.3.75). Catalysed by phosphoethanolamine/phosphocholine phosphatase: PHOSPHO1 (104520229).
- Phosphatidylcholine => Phosphatidate. Phosphatidylcholine + H2O <=> Phosphatidate + Choline (R01310, EC 3.1.4.4). Catalysed by phospholipase D1/2: PLD1 (104526435); phospholipase D3/4: PLD3 (104523958), PLD4 (104531873).
- Phosphatidate => 1,2-Diacyl-sn-glycerol. Phosphatidate + H2O <=> 1,2-Diacyl-sn-glycerol + Orthophosphate (R02239, EC 3.1.3.4). Catalysed by phospholipid phosphatase: 104519560; phosphatidate phosphatase LPIN: LPIN3 (104518182), 104524374, LPIN1 (104524645); diacylglycerol diphosphate phosphatase / phosphatidate phosphatase: PLPP5 (104521037), 104526797.
- 1,2-Diacyl-sn-glycerol => Phosphatidate. ATP + 1,2-Diacyl-sn-glycerol <=> ADP + Phosphatidate (R02240, EC 2.7.1.107). Catalysed by diacylglycerol kinase (ATP): 104517553, DGKE (104527576), DGKQ (104530940), DGKZ (104531179), DGKD (104531634).
- Phosphatidylcholine => 1-Acyl-sn-glycero-3-phosphocholine. Phosphatidylcholine + H2O <=> 1-Acyl-sn-glycero-3-phosphocholine + Fatty acid (R01315, EC 3.1.1.4). Catalysed by secretory phospholipase A2: PLA2G12A (104517733), 104518895, 104521959, PLA2G1B (104523805), 104526237, 104526238, PLA2G2E (104526240), PLA2G12B (104531540); phospholipase B1, membrane-associated: PLB1 (114818633); cytosolic phospholipase A2: 104523616, 104523617; calcium-independent phospholipase A2: PLA2G6 (104524957).
- 1-Acyl-sn-glycero-3-phosphocholine => Phosphatidylcholine. Acyl-CoA + 1-Acyl-sn-glycero-3-phosphocholine <=> CoA + Phosphatidylcholine (R01318, EC 2.3.1.23). Catalysed by lysophosphatidylcholine acyltransferase / lyso-PAF acetyltransferase: LPCAT1 (104530565), 104531256; lysophospholipid acyltransferase 5: LPCAT3 (104521237).
- Phosphatidylcholine => 1-Acyl-sn-glycero-3-phosphocholine. Phosphatidylcholine + Sterol <=> 1-Acyl-sn-glycero-3-phosphocholine + Steryl ester (R02114, EC 2.3.1.43). Catalysed by lecithin-cholesterol acyltransferase: LCAT (104519143).
- 1-Acyl-sn-glycero-3-phosphocholine => sn-Glycero-3-phosphocholine. 1-Acyl-sn-glycero-3-phosphocholine + H2O <=> sn-Glycero-3-phosphocholine + Fatty acid (R02746, EC 3.1.1.5). Catalysed by lysophospholipase I: LYPLA1 (104531388); lysophospholipase III: PLA2G15 (104532067); phospholipase B1, membrane-associated: PLB1; lysophospholipid hydrolase: PNPLA6 (104528130).
- sn-Glycero-3-phosphocholine => sn-Glycerol 3-phosphate + Choline. sn-Glycero-3-phosphocholine + H2O <=> Choline + sn-Glycerol 3-phosphate (R01030, EC 3.1.4.2). Catalysed by glycerophosphocholine phosphodiesterase GPCPD1: GPCPD1 (104521723).
- sn-Glycerol 3-phosphate <=> Glycerone phosphate. sn-Glycerol 3-phosphate + NAD+ <=> Glycerone phosphate + NADH + H+ (R00842, EC 1.1.1.8). Catalysed by glycerol-3-phosphate dehydrogenase (NAD+): 104520830.
- Glycerone phosphate => Acylglycerone phosphate. Acyl-CoA + Glycerone phosphate <=> CoA + Acylglycerone phosphate (R01013, EC 2.3.1.42). Catalysed by glyceronephosphate O-acyltransferase: GNPAT (104520638).
- 1-Acyl-sn-glycerol 3-phosphate => Phosphatidate. Phosphatidate + CoA <=> 1-Acyl-sn-glycerol 3-phosphate + Acyl-CoA (R02241, EC 2.3.1.51). Catalysed by lysophosphatidate acyltransferase: 104526609, AGPAT1 (104531735), AGPAT2 (104531870); lysocardiolipin and lysophospholipid acyltransferase: LCLAT1 (104517482), 104522597; lysophospholipid acyltransferase 1/2: MBOAT2 (104527388), MBOAT1 (104532945); lysophosphatidic acid acyltransferase / lysophosphatidylinositol acyltransferase: AGPAT3 (104519078), AGPAT4 (104525389); lysophosphatidiate acyltransferase: AGPAT5 (104528181).
- sn-Glycerol 3-phosphate => 1-Acyl-sn-glycerol 3-phosphate. sn-Glycerol 3-phosphate + Acyl-CoA <=> 1-Acyl-sn-glycerol 3-phosphate + CoA (R00851, EC 2.3.1.15). Catalysed by glycerol-3-phosphate O-acyltransferase 1/2: GPAT2 (104527814), GPAM (104531791); glycerol-3-phosphate O-acyltransferase 3/4: GPAT4 (104520631), 104525945, GPAT3 (104526436).
- CDP-glycerol => sn-Glycerol 3-phosphate. CDP-glycerol + H2O <=> CMP + sn-Glycerol 3-phosphate (R00855, EC 3.6.1.16). Catalysed by manganese-dependent ADP-ribose/CDP-alcohol diphosphatase: ADPRM (104521012).
- Phosphatidylcholine => Phosphatidylserine. Phosphatidylcholine + L-Serine <=> Phosphatidylserine + Choline (R07377). Catalysed by phosphatidylserine synthase 1: PTDSS1 (104531803).
- Phosphatidylserine => 2-Acyl-sn-glycero-3-phosphoserine. Phosphatidylserine + H2O <=> 2-Acyl-sn-glycero-3-phosphoserine + Fatty acid (R04034, EC 3.1.1.111). Catalysed by phosphatidylserine sn-1 acylhydrolase: PLA1A (104526029).
- 2-Acyl-sn-glycero-3-phosphocholine => sn-Glycero-3-phosphocholine. 2-Acyl-sn-glycero-3-phosphocholine + H2O <=> sn-Glycero-3-phosphocholine + Fatty acid (R02747, EC 3.1.1.5). Catalysed by lysophospholipase II: LYPLA2 (104530074); phospholipase B1, membrane-associated: PLB1; lysophospholipid hydrolase: PNPLA6.
- Phosphatidylethanolamine => Phosphatidate. Phosphatidylethanolamine + H2O <=> Ethanolamine + Phosphatidate (R02051, EC 3.1.4.4). Catalysed by phospholipase D1/2: PLD1; phospholipase D3/4: PLD3, PLD4.
- Phosphatidylethanolamine => Ethanolamine phosphate + 1,2-Diacyl-sn-glycerol. Phosphatidylethanolamine + H2O <=> 1,2-Diacyl-sn-glycerol + Ethanolamine phosphate (R02052, EC 3.1.4.62). Catalysed by sphingomyelin synthase / ceramide phosphoethanolamine synthase / phosphatidylethanolamine phospholipase C: SGMS2 (104531322); ceramide phosphoethanolamine synthase / phosphatidylethanolamine phospholipase C: SAMD8 (104527727).
- Ethanolamine phosphate => Acetaldehyde. Ethanolamine phosphate + H2O <=> Acetaldehyde + Ammonia + Orthophosphate (R00748, EC 4.2.3.2). Catalysed by ethanolamine-phosphate phospho-lyase: ETNPPL (104518405).
- Ethanolamine phosphate => Ethanolamine. Ethanolamine phosphate + H2O <=> Ethanolamine + Orthophosphate (R06870, EC 3.1.3.75). Catalysed by phosphoethanolamine/phosphocholine phosphatase: PHOSPHO1.
- Phosphatidylethanolamine => 1-Acyl-sn-glycero-3-phosphoethanolamine. Phosphatidylethanolamine + H2O <=> 1-Acyl-sn-glycero-3-phosphoethanolamine + Fatty acid (R02053, EC 3.1.1.4). Catalysed by secretory phospholipase A2: PLA2G12A, 104518895, 104521959, PLA2G1B, 104526237, 104526238, PLA2G2E, PLA2G12B; phospholipase B1, membrane-associated: PLB1; cytosolic phospholipase A2: 104523616, 104523617; calcium-independent phospholipase A2: PLA2G6.
- 1-Acyl-sn-glycero-3-phosphoethanolamine => sn-Glycero-3-phosphoethanolamine. 1-Acyl-sn-glycero-3-phosphoethanolamine + H2O <=> Fatty acid + sn-Glycero-3-phosphoethanolamine (R03416, EC 3.1.1.5). Catalysed by lysophospholipase I: LYPLA1; phospholipase B1, membrane-associated: PLB1; lysophospholipid hydrolase: PNPLA6.
- sn-Glycero-3-phosphoethanolamine => Ethanolamine + sn-Glycerol 3-phosphate. sn-Glycero-3-phosphoethanolamine + H2O <=> Ethanolamine + sn-Glycerol 3-phosphate (R01470, EC 3.1.4.2). Catalysed by glycerophosphocholine phosphodiesterase GPCPD1: GPCPD1.
- 1-Acyl-sn-glycero-3-phosphoethanolamine => Phosphatidylethanolamine. Phosphatidylethanolamine + CoA <=> 1-Acyl-sn-glycero-3-phosphoethanolamine + Acyl-CoA (R04480, EC 2.3.1.23). Catalysed by lysophospholipid acyltransferase 5: LPCAT3; lysophospholipid acyltransferase 1/2: MBOAT2, MBOAT1.
- 2-Acyl-sn-glycero-3-phosphoethanolamine => sn-Glycero-3-phosphoethanolamine. 2-Acyl-sn-glycero-3-phosphoethanolamine + H2O <=> Fatty acid + sn-Glycero-3-phosphoethanolamine (R03417, EC 3.1.1.5). Catalysed by lysophospholipase II: LYPLA2; phospholipase B1, membrane-associated: PLB1; lysophospholipid hydrolase: PNPLA6.
- Phosphatidylethanolamine => Phosphatidylserine. Phosphatidylethanolamine + L-Serine <=> Phosphatidylserine + Ethanolamine (R07376, EC 2.7.8.29). Catalysed by phosphatidylserine synthase 2: PTDSS2 (104530364).
- CDP-diacylglycerol => Phosphatidylglycerophosphate. CDP-diacylglycerol + sn-Glycerol 3-phosphate <=> CMP + Phosphatidylglycerophosphate (R01801, EC 2.7.8.5). Catalysed by CDP-diacylglycerol---glycerol-3-phosphate 3-phosphatidyltransferase: PGS1 (104530540).
- Monolysocardiolipin => Cardiolipin. Acyl-CoA + Monolysocardiolipin <=> CoA + Cardiolipin (R09037, EC 2.3.1.-). Catalysed by lysocardiolipin and lysophospholipid acyltransferase: LCLAT1, 104522597.
- 1-Acylglycerophosphoinositol => 1-Phosphatidyl-D-myo-inositol. Acyl-CoA + 1-Acylglycerophosphoinositol <=> CoA + 1-Phosphatidyl-D-myo-inositol (R09034, EC 2.3.1.-). Catalysed by lysocardiolipin and lysophospholipid acyltransferase: LCLAT1, 104522597; lysophosphatidic acid acyltransferase / lysophosphatidylinositol acyltransferase: AGPAT3, AGPAT4.
- 1-Acyl-sn-glycero-3-phosphoserine => Phosphatidylserine. Acyl-CoA + 1-Acyl-sn-glycero-3-phosphoserine <=> CoA + Phosphatidylserine (R09035, EC 2.3.1.-). Catalysed by lysophospholipid acyltransferase 5: LPCAT3; lysophospholipid acyltransferase 1/2: MBOAT2, MBOAT1.
- 1-Acyl-sn-glycero-3-phosphoglycerol => Phosphatidylglycerol. Acyl-CoA + 1-Acyl-sn-glycero-3-phosphoglycerol <=> CoA + Phosphatidylglycerol (R09036, EC 2.3.1.-). Catalysed by lysophosphatidylcholine acyltransferase / lyso-PAF acetyltransferase: LPCAT1, 104531256; lysocardiolipin and lysophospholipid acyltransferase: LCLAT1, 104522597; lysophosphatidylglycerol acyltransferase 1: 104524562.

[Modules complete in this genome]
- Phosphatidylcholine (PC) biosynthesis, choline => PC (M00090)
- Phosphatidylcholine (PC) biosynthesis, PE => PC (M00091)
